glycolysis I (from glucose 6-phosphate) in Enterocloster clostridioformis
Subsystem of YL32 (AGStecher/OMM12-Resource), a genome-scale metabolic model of Enterocloster clostridioformis. It holds 43 reactions and 14 genes.

- 2-Phospho-D-glycerate <=> H2O + Phosphoenolpyruvate in the cytosol. 2-phospho-D-glycerate hydro-lyase (phosphoenolpyruvate-forming) (EC 4.2.1.11), encoded by QQQ99467_1. KEGG R00658; MetaNetX MNXR97932.
- H+ + ADP + Phosphoenolpyruvate => Pyruvate + ATP in the cytosol. ATP:pyruvate 2-O-phosphotransferase (EC 2.7.1.40), encoded by QQR02517_1. KEGG R00200; MetaNetX MNXR103371.
- H2O + Pyruvate + ATP => Phosphate + 3 H+ + AMP + Phosphoenolpyruvate in the cytosol. ATP:pyruvate,water phosphotransferase (EC 2.7.9.2), no gene assigned. KEGG R00199; MetaNetX MNXR103140.
- H+ + Phosphoenolpyruvate + GDP => Pyruvate + GTP in the cytosol. GTP:pyruvate 2-O-phosphotransferase (EC 2.7.1.40), encoded by QQR02517_1. KEGG R00430; MetaNetX MNXR100460.
- H+ + Phosphoenolpyruvate + CDP => Pyruvate + CTP in the cytosol. CTP:pyruvate 2-O-phosphotransferase (EC 2.7.1.40), encoded by QQR02517_1. KEGG R00572; MetaNetX MNXR103373.
- CTP + D-fructose-6-phosphate => H+ + CDP + D-fructose-1,6-bisphosphate in the cytosol. CTP:D-fructose-6-phosphate 1-phosphotransferase (EC 2.7.1.11), encoded by QQQ98239_1 or QQR00102_1. KEGG R00767; MetaNetX MNXR106674.
- H2O + D-fructose-1,6-bisphosphate => Phosphate + D-fructose-6-phosphate in the cytosol. D-Fructose-1,6-bisphosphate 1-phosphohydrolase (EC 3.1.3.11), encoded by QQR00509_1 or QQR03970_1. KEGG R00762; MetaNetX MNXR106670.
- ATP + D-fructose-6-phosphate => H+ + ADP + D-fructose-1,6-bisphosphate in the cytosol. ATP:D-fructose-6-phosphate 1-phosphotransferase (EC 2.7.1.11), encoded by QQQ98239_1 or QQR00102_1. KEGG R00756; MetaNetX MNXR106666.
- D-fructose-1,6-bisphosphate <=> Glycerone-phosphate + Glyceraldehyde3-phosphate in the cytosol. D-fructose-1,6-bisphosphate D-glyceraldehyde-3-phosphate-lyase (glycerone-phosphate-forming) (EC 4.1.2.13, 4.1.2.7), encoded by QQR01095_1 or QQR03198_1. KEGG R01068; MetaNetX MNXR99459.
- Glyceraldehyde3-phosphate <=> Glycerone-phosphate in the cytosol. D-glyceraldehyde-3-phosphate aldose-ketose-isomerase (EC 5.3.1.1), encoded by QQR01785_1. KEGG R01015; MetaNetX MNXR104918.
- Sedoheptulose 1,7-bisphosphate <=> Glycerone-phosphate + D-Erythrose4-phosphate in the cytosol. Sedoheptulose 1,7-bisphosphate D-glyceraldehyde-3-phosphate-lyase (EC 4.1.2.13, 4.1.2.7), encoded by QQR01095_1 or QQR03198_1. KEGG R01829; MetaNetX MNXR99461.
- D-fructose-1-phosphate <=> Glycerone-phosphate + D-Glyceraldehyde in the cytosol. D-Fructose 1-phosphate D-glyceraldehyde-3-phosphate-lyase (EC 4.1.2.13, 4.1.2.7), encoded by QQR01095_1 or QQR03198_1. KEGG R02568; MetaNetX MNXR99460.
- 1,6-di-O-phosphonato-beta-D-fructofuranose <=> Glycerone-phosphate + Glyceraldehyde3-phosphate in the cytosol. beta-D-fructose-1,6-bisphosphate D-glyceraldehyde-3-phosphate-lyase (glycerone-phosphate-forming) (EC 4.1.2.13, 4.1.2.7), encoded by QQR01095_1 or QQR03198_1.
- Phosphate + NAD + Glyceraldehyde3-phosphate <=> H+ + NADH + 1,3-Bisphospho-D-glycerate in the cytosol. D-Glyceraldehyde-3-phosphate:NAD+ oxidoreductase(phosphorylating) (EC 1.2.1.12), encoded by QQR01787_1. KEGG R01061; MetaNetX MNXR100040.
- ATP + 3-Phosphoglycerate <=> ADP + 1,3-Bisphospho-D-glycerate in the cytosol. ATP:3-phospho-D-glycerate 1-phosphotransferase (EC 2.7.2.3), encoded by QQR01786_1. KEGG R01512; MetaNetX MNXR102538.
- UTP + D-fructose-6-phosphate => H+ + UDP + D-fructose-1,6-bisphosphate in the cytosol. UTP:D-fructose-6-phosphate 1-phosphotransferase (EC 2.7.1.11), encoded by QQQ98239_1 or QQR00102_1. KEGG R00769; MetaNetX MNXR106676.
- ITP + D-fructose-6-phosphate => H+ + IDP + D-fructose-1,6-bisphosphate in the cytosol. ITP:D-fructose-6-phosphate 1-phosphotransferase (EC 2.7.1.11), encoded by QQQ98239_1 or QQR00102_1. KEGG R00770; MetaNetX MNXR106677.
- H+ + Phosphoenolpyruvate + IDP => Pyruvate + ITP in the cytosol. ITP:pyruvate 2-O-phosphotransferase (EC 2.7.1.40), encoded by QQR02517_1. KEGG R00724; MetaNetX MNXR103374.
- ITP + Sedoheptulose7-phosphate => H+ + IDP + Sedoheptulose 1,7-bisphosphate in the cytosol. ITP:Sedoheptulose 7-phosphate 1-phosphotransferase (EC 2.7.1.11), encoded by QQQ98239_1 or QQR00102_1.
- ITP + D-Tagatose 6-phosphate => H+ + IDP + D-Tagatose 1,6-biphosphate in the cytosol. ITP:D-Tagatose 6-phosphate 1-phosphotransferase (EC 2.7.1.11), encoded by QQQ98239_1 or QQR00102_1. KEGG R03239; MetaNetX MNXR108041.
- ITP + 6-O-phosphonato-beta-D-fructofuranose => H+ + IDP + 1,6-di-O-phosphonato-beta-D-fructofuranose in the cytosol. ITP:D-fructose-6-phosphate 1-phosphotransferase (EC 2.7.1.11), encoded by QQQ98239_1 or QQR00102_1.
- H2O + 1,6-di-O-phosphonato-beta-D-fructofuranose => Phosphate + 6-O-phosphonato-beta-D-fructofuranose in the cytosol. beta-D-Fructose 1,6-bisphosphate 1-phosphohydrolase (EC 3.1.3.11), encoded by QQR00509_1 or QQR03970_1.
- CTP + 6-O-phosphonato-beta-D-fructofuranose => H+ + CDP + 1,6-di-O-phosphonato-beta-D-fructofuranose in the cytosol. CTP:D-fructose-6-phosphate 1-phosphotransferase (EC 2.7.1.11), encoded by QQQ98239_1 or QQR00102_1.
- H2O + 1,6-di-O-phosphonato-beta-D-fructofuranose => Phosphate + D-fructose-6-phosphate in the cytosol. Fructose-bisphosphatase (EC 3.1.3.11), encoded by QQR00509_1 or QQR03970_1.
- D-glucose-6-phosphate <=> D-fructose-6-phosphate in the cytosol. D-glucose-6-phosphate aldose-ketose-isomerase (EC 5.3.1.9), encoded by QQQ98367_1. KEGG R00771; MetaNetX MNXR106678.
- beta-D-Glucose 6-phosphate <=> D-fructose-6-phosphate in the cytosol. beta-D-Glucose 6-phosphate ketol-isomerase (EC 5.3.1.9), encoded by QQQ98367_1.
- UTP + 6-O-phosphonato-beta-D-fructofuranose => H+ + UDP + 1,6-di-O-phosphonato-beta-D-fructofuranose in the cytosol. UTP:D-fructose-6-phosphate 1-phosphotransferase (EC 2.7.1.11), encoded by QQQ98239_1 or QQR00102_1.
- 6-O-phosphonato-alpha-D-glucopyranose <=> 6-O-phosphonato-beta-D-fructofuranose in the cytosol. alpha-D-Glucose 6-phosphate ketol-isomerase (EC 5.3.1.9), encoded by QQQ98367_1.
- ATP + 6-O-phosphonato-beta-D-fructofuranose => H+ + ADP + 1,6-di-O-phosphonato-beta-D-fructofuranose in the cytosol. ATP:D-fructose-6-phosphate 1-phosphotransferase (EC 2.7.1.11), encoded by QQQ98239_1 or QQR00102_1.
- CTP + Sedoheptulose7-phosphate => H+ + CDP + Sedoheptulose 1,7-bisphosphate in the cytosol. CTP:Sedoheptulose 7-phosphate 1-phosphotransferase (EC 2.7.1.11), encoded by QQQ98239_1 or QQR00102_1.
- CTP + D-Tagatose 6-phosphate => H+ + CDP + D-Tagatose 1,6-biphosphate in the cytosol. CTP:D-Tagatose 6-phosphate 1-phosphotransferase (EC 2.7.1.11), encoded by QQQ98239_1 or QQR00102_1. KEGG R03237; MetaNetX MNXR108039.
- H+ + UDP + Phosphoenolpyruvate => Pyruvate + UTP in the cytosol. UTP:pyruvate 2-O-phosphotransferase (EC 2.7.1.40), encoded by QQR02517_1. KEGG R00659; MetaNetX MNXR103372.
- UTP + Sedoheptulose7-phosphate => H+ + UDP + Sedoheptulose 1,7-bisphosphate in the cytosol. UTP:Sedoheptulose 7-phosphate 1-phosphotransferase (EC 2.7.1.11), encoded by QQQ98239_1 or QQR00102_1.
- UTP + D-Tagatose 6-phosphate => H+ + UDP + D-Tagatose 1,6-biphosphate in the cytosol. UTP:D-Tagatose 6-phosphate 1-phosphotransferase (EC 2.7.1.11), encoded by QQQ98239_1 or QQR00102_1. KEGG R03238; MetaNetX MNXR108040.
- H+ + Phosphoenolpyruvate + dADP => Pyruvate + dATP in the cytosol. dATP:pyruvate 2-O-phosphotransferase (EC 2.7.1.40), encoded by QQR02517_1. KEGG R01138; MetaNetX MNXR97145.
- H+ + Phosphoenolpyruvate + dGDP => Pyruvate + dGTP in the cytosol. dGTP:pyruvate 2-O-phosphotransferase (EC 2.7.1.40), encoded by QQR02517_1. KEGG R01858; MetaNetX MNXR95613.
- H+ + Phosphoenolpyruvate + NDP => Pyruvate + NTP in the cytosol. NTP:pyruvate O2-phosphotransferase (EC 2.7.1.40), encoded by QQR02517_1. KEGG R02320; MetaNetX MNXR107441.
- H2O + DPG => Phosphate + 2 H+ + 3-Phosphoglycerate in the cytosol. 2,3-bisphospho-D-glycerate 2-phosphohydrolase (EC 5.4.2.11, 3.1.3.13), no gene assigned.
- 2-Phospho-D-glycerate <=> 3-Phosphoglycerate in the cytosol. 2-Phospho-D-glycerate 2,3-phosphomutase (EC 5.4.2.12), encoded by QQR01784_1. KEGG R01518; MetaNetX MNXR102547.
- ATP + Sedoheptulose7-phosphate => H+ + ADP + Sedoheptulose 1,7-bisphosphate in the cytosol. ATP:Sedoheptulose 7-phosphate 1-phosphotransferase (EC 2.7.1.11), encoded by QQQ98239_1 or QQR00102_1. KEGG R01843; MetaNetX MNXR102510.
- D-glucose-6-phosphate <=> beta-D-Glucose 6-phosphate in the cytosol. alpha-D-Glucose 6-phosphate ketol-isomerase (EC 5.3.1.9), encoded by QQQ98367_1.
- ATP + D-Tagatose 6-phosphate => H+ + ADP + D-Tagatose 1,6-biphosphate in the cytosol. ATP:D-tagatose-6-phosphate 1-phosphotransferase (EC 2.7.1.11), encoded by QQQ98239_1 or QQR00102_1 or QQR02291_1. KEGG R03236; MetaNetX MNXR102509.
- 3-Phospho-D-erythronate <=> H2O + Phosphoenol-4-deoxy-3-tetrulosonate in the cytosol. 3-Phospho-D-erythronate hydro-lyase (EC 4.2.1.11), encoded by QQQ99467_1. KEGG R04206; MetaNetX MNXR108733.